XMP biosynthesis via salvage pathway in Massiliimalia timonensis

Class: Purine metabolism. Proteins placed by automatic annotation (unreviewed entries).

Sub-pathway: XMP from xanthine
Step 1 of 1: xanthine phosphoribosyltransferase (EC 2.4.2.22). Genes: xpt (H8702_07550, A0A8J6TXC6)
  XMP + diphosphate = xanthine + 5-phospho-alpha-D-ribose 1-diphosphate [RHEA:10800]
